# Chromatin organisation > post-translational histone modification > histone lysine methylation > histone methylation reader activities > histone H3K9 methylation reader (AGDP1)

Organism: Setaria viridis
Source: MapMan bin assignment (PLAZA 5.0)

Genes assigned to this bin (1):
- Sevir.3G052100

Identifier: 12.3.3.9.1
Parent bin: Chromatin organisation > post-translational histone modification > histone lysine methylation > histone methylation reader activities
